EMBL GEMs Anabaena cylindrica PCC 7122: Citric Acid Cycle
Organism: Anabaena cylindrica PCC 7122
5 reactions and 6 genes.
The model file names no subsystems; reactions are grouped by the subsystem or pathway that their identifiers have in BiGG, VMH, KEGG or MetaCyc, so a group may be only a fragment of its pathway.

reaction | equation | compartment | EC | gene rule | PMID
MDH: Malate dehydrogenase | L-Malate + NAD+ <-> H+ + NADH + Oxaloacetate | cytosol | 1.1.1.37 | WP_081593764.1 | -
CS: Citrate synthase | Acetyl-CoA + H2O + Oxaloacetate -> Citrate + CoA + H+ | cytosol | 2.3.3.3 | WP_015212760.1 | -
ACONT: Aconitase | Citrate <-> Isocitrate | cytosol | 4.2.1.3 | WP_015217048.1 | -
ICDHyr: Isocitrate dehydrogenase (NADP) | Isocitrate + NADP+ <-> 2-Oxoglutarate + CO2 + NADPH | cytosol | 1.1.1.42 | WP_015213210.1 | -
SUCOAS: Succinyl-CoA synthetase (ADP-forming) | ATP + CoA + Succinate <-> ADP + Phosphate + Succinyl-CoA | cytosol | 6.2.1.5 | WP_015213058.1 and WP_015213059.1 | -

Genes: WP_015217048.1, WP_015212760.1, WP_015213210.1, WP_081593764.1, WP_015213058.1, WP_015213059.1